5-phospho-alpha-D-ribose 1-diphosphate biosynthesis in Arsenicicoccus cauae

Class: Metabolic intermediate biosynthesis. Proteins placed by automatic annotation (unreviewed entries).

Sub-pathway: 5-phospho-alpha-D-ribose 1-diphosphate from D-ribose 5-phosphate (route I)
Step 1 of 1: ribose-phosphate diphosphokinase (EC 2.7.6.1). Genes: prs (GGG17_08540, A0A6I3IYL5)
  D-ribose 5-phosphate + ATP = 5-phospho-alpha-D-ribose 1-diphosphate + AMP + H(+) [RHEA:15609]
